Sphingolipid delta(4)-desaturase/C4-hydroxylase DES2 (Des-1 protein, ifc, UniProt Q94515)

Organism: Drosophila melanogaster

Reactions catalysed
Dihydroceramide => Ceramide (d18:1/18:0)